Cornified envelope formation - Sphingobacterium mizutaii
KEGG pathway smiz04382
Organism: Sphingobacterium mizutaii (Prokaryotes > Bacteria > Bacteroidota > Sphingobacterium)
The steps and any description are KEGG's general ones. This genome's genes are matched to them by orthology.
Only part of this genome's gene assignments is listed here.
Class: Organismal Systems > Development and regeneration

Genes
bioF_2 (4412673_03179): 8-amino-7-oxononanoate synthase [K00654; EC 2.3.1.50]
xynC (4412673_00524): Glucuronoxylanase xynC precursor [K01201; EC 3.2.1.45]
pepC (4412673_00444): Aminopeptidase C [K01372; EC 3.4.22.40]
hutH (4412673_03070): Histidine ammonia-lyase [K01745; EC 4.3.1.3]
